Protein homeostasis > protein quality control > ER Quality Control (ERQC) machinery > calnexin/calreticulin chaperone system
Vaccinium macrocarpon, MapMan bin assignment (PLAZA 5.0)

Identifier: 19.1.1.1
Parent bin: Protein homeostasis > protein quality control > ER Quality Control (ERQC) machinery
Child terms with annotated genes: Protein homeostasis > protein quality control > ER Quality Control (ERQC) machinery > calnexin/calreticulin chaperone system > CNX-CRT cycle (7); Protein homeostasis > protein quality control > ER Quality Control (ERQC) machinery > calnexin/calreticulin chaperone system > UDP-glucose glycoprotein glucosyltransferase (UGGT) (1); Protein homeostasis > protein quality control > ER Quality Control (ERQC) machinery > calnexin/calreticulin chaperone system > alpha-1,2 mannosidase (MNS) (1); Protein homeostasis > protein quality control > ER Quality Control (ERQC) machinery > calnexin/calreticulin chaperone system > alpha-1,2 exomannosidase (MNL) (2)

Protein homeostasis > protein quality control > ER Quality Control (ERQC) machinery > calnexin/calreticulin chaperone system > CNX-CRT cycle (7):
- vmacro00614
- vmacro01557
- vmacro16768
- vmacro16772
- vmacro19102
- vmacro19572
- vmacro19736

Protein homeostasis > protein quality control > ER Quality Control (ERQC) machinery > calnexin/calreticulin chaperone system > UDP-glucose glycoprotein glucosyltransferase (UGGT) (1):
- vmacro19883

Protein homeostasis > protein quality control > ER Quality Control (ERQC) machinery > calnexin/calreticulin chaperone system > alpha-1,2 mannosidase (MNS) (1):
- vmacro18409

Protein homeostasis > protein quality control > ER Quality Control (ERQC) machinery > calnexin/calreticulin chaperone system > alpha-1,2 exomannosidase (MNL) (2):
- vmacro19358
- vmacro08401
